A KEGG organism pathway
Organism: Streptomyces longhuiensis (Prokaryotes > Bacteria > Actinomycetota > Streptomyces)
Derived from the reference map by orthology, which does not show that the pathway is active here.

Reactions
  Aminofructose 6-phosphate => Iminoerythrose 4-phosphate. Aminofructose 6-phosphate + D-Ribose 5-phosphate <=> Iminoerythrose 4-phosphate + Sedoheptulose 7-phosphate (R06590, EC 2.2.1.1). Catalysed by transketolase: tkt (LGI35_11760), tkt (LGI35_13315), LGI35_35750, LGI35_35755.

This pathway is Biosynthesis of ansamycins - Streptomyces longhuiensis.
KEGG pathway slon01051
Class: Metabolism > Metabolism of terpenoids and polyketides
